MapMan bin: RNA processing > pre-mRNA splicing > spliceosome-associated non-snRNP factor activities > splicing factor (RS31/40/41)
Species: Panicum hallii
Database: MapMan bin assignment (PLAZA 5.0)
Identifier: 16.2.6.3
Parent bin: RNA processing > pre-mRNA splicing > spliceosome-associated non-snRNP factor activities

Genes assigned to this bin (3):
- Pahal.1G018000
- Pahal.7G020100
- Pahal.9G632500
